Cell cycle organisation > cytokinesis
Glycine max, MapMan bin assignment (PLAZA 5.0)

Identifier: 13.4
Parent bin: Cell cycle organisation
Child terms with annotated genes: Cell cycle organisation > cytokinesis > preprophase microtubule organization (47); Cell cycle organisation > cytokinesis > cell-plate formation (55); Cell cycle organisation > cytokinesis > phragmoplast microtubule organization (21); Cell cycle organisation > cytokinesis > phragmoplast disassembly (32); Cell cycle organisation > cytokinesis > endoplasmic reticulum (ER) reorganisation (40)

Cell cycle organisation > cytokinesis > preprophase microtubule organization (47):
- LOC100799440 (serine/threonine-protein phosphatase 2A 65 kDa regulatory subunit A)
- LOC100808278 (kinesin-like protein KIN-14C)
- LOC100818473 (kinesin-like protein KIN-14C)
- LOC100801108 (serine/threonine-protein phosphatase PP2A-4 catalytic subunit)
- LOC102662105 (protein LONGIFOLIA 1)
- LOC100812326 (serine/threonine-protein phosphatase PP2A-2 catalytic subunit)
- LOC100808151 (protein LONGIFOLIA 1)
- LOC100801196 (kinesin-like protein KIN-14N)
- LOC100809978 (protein LONGIFOLIA 1)
- LOC100802230 (protein SABRE)
- LOC100820523 (CLIP-associated protein)
- LOC100795622 (protein MOR1)
- LOC100779527 (probable microtubule-binding protein TANGLED)
- LOC100784312 (serine/threonine-protein phosphatase PP2A catalytic subunit)
- LOC100775812 (serine/threonine-protein phosphatase PP2A catalytic subunit)
- LOC100817449 (serine/threonine-protein phosphatase PP2A-4 catalytic subunit)
- LOC100781098 (serine/threonine-protein phosphatase 2A 65 kDa regulatory subunit A)
- LOC100808445 (protein TONNEAU 1b)
- LOC100788335 (kinesin-like protein KIN-14N)
- LOC100787391 (protein LONGIFOLIA 2)
- LOC100814696 (kinesin-like protein KIN-14N)
- LOC100789005 (microtubule-binding protein TANGLED)
- LOC100784351 (tonneau 1b-like protein)
- LOC100817280 (microtubule-binding protein TANGLED)
- LOC100807329 (serine/threonine-protein phosphatase PP2A catalytic subunit)
- LOC100775793 (CLIP-associated protein)
- LOC100785854 (protein SABRE)
- LOC100805643 (protein LONGIFOLIA 2)
- LOC100782279 (serine/threonine-protein phosphatase PP2A catalytic subunit)
- LOC100783950 (serine/threonine-protein phosphatase PP2A-5 catalytic subunit)
- LOC100796697 (CLIP-associated protein)
- LOC100780319 (kinesin-like protein KIN-14C)
- LOC100798408 (serine/threonine-protein phosphatase PP2A catalytic subunit)
- LOC100794029 (serine/threonine-protein phosphatase PP2A catalytic subunit)
- LOC100778670 (protein MOR1)
- LOC100808071 (microtubule-binding protein TANGLED)
- LOC100801377 (CLIP-associated protein)
- LOC102660880 (protein LONGIFOLIA 1)
- LOC100796862 (serine/threonine-protein phosphatase 2A 65 kDa regulatory subunit A)
- LOC100784221 (kinesin-like protein KIN-14N)
- LOC100811658 (serine/threonine-protein phosphatase 2A 65 kDa regulatory subunit A)
- LOC100776298 (probable serine/threonine-protein phosphatase 2A regulatory subunit B'' subunit TON2)
- LOC100789934 (probable serine/threonine-protein phosphatase 2A regulatory subunit B'' subunit TON2)
- LOC100819623 (serine/threonine-protein phosphatase 2A 65 kDa regulatory subunit A)
- LOC100775311 (protein LONGIFOLIA 1)
- LOC100818140 (kinesin-like protein KIN-14C)
- LOC100793602 (protein LONGIFOLIA 1)

Cell cycle organisation > cytokinesis > cell-plate formation (55):
Glyma.15G192800, Glyma.16G024300, Glyma.20G098800, LOC100037461, LOC100500089, LOC100527252, LOC100775451, LOC100777251, LOC100778770, LOC100780958, LOC100781950, LOC100783301, LOC100783306, LOC100783981, LOC100786244, LOC100786429, LOC100786529, LOC100786616, LOC100787667, LOC100787913, LOC100788936, LOC100789613, LOC100790977, LOC100791669, LOC100792796,
LOC100793060, LOC100793097, LOC100794878, LOC100795694, LOC100796579, LOC100798582, LOC100799493, LOC100799609, LOC100800432, LOC100800717, LOC100803251, LOC100803678, LOC100804155, LOC100804314, LOC100806215, LOC100807099, LOC100808991, LOC100809639, LOC100814264, LOC100816016, LOC100817051, LOC100817668, LOC100817729, LOC100818169, LOC100819043,
LOC100819272, LOC100820166, LOC100820382, LOC547855, VAMP721D

Cell cycle organisation > cytokinesis > phragmoplast microtubule organization (21):
- LOC100817801 (kinesin-like protein KIN-12C)
- LOC100813995 (serine/threonine-protein kinase TIO)
- LOC100808026 (microtubule-associated protein RP/EB family member 1B)
- LOC100809655 (kinesin-like protein KIN-12D)
- LOC100786278 (kinesin-like protein KIN-10A)
- LOC100790624 (microtubule-associated protein RP/EB family member 1B)
- LOC100817590 (serine/threonine-protein kinase RUNKEL)
- LOC100802923 (microtubule-associated protein RP/EB family member 1C)
- LOC100788643 (65-kDa microtubule-associated protein 3)
- LOC100777288 (serine/threonine-protein kinase RUNKEL)
- LOC100814373 (kinesin-like protein KIN-12E)
- LOC100777734 (65-kDa microtubule-associated protein 3)
- LOC100779567 (kinesin-like protein KIN-10A)
- LOC100809691 (microtubule-associated protein RP/EB family member 1B)
- LOC100776015 (kinesin-like protein KIN-12E)
- LOC100792102 (serine/threonine-protein kinase TIO)
- LOC100795729 (kinesin-like protein KIN-12D)
- LOC100810629 (65-kDa microtubule-associated protein 1)
- LOC100806071 (65-kDa microtubule-associated protein 1)
- LOC100805687 (microtubule-associated protein RP/EB family member 1C)
- Glyma.09G153500

Cell cycle organisation > cytokinesis > phragmoplast disassembly (32):
- LOC100776214 (katanin p80 WD40 repeat-containing subunit B1 homolog KTN80.2)
- LOC100779001 (mitogen-activated protein kinase kinase kinase NPK1)
- LOC100779263 (katanin p80 WD40 repeat-containing subunit B1 homolog KTN80.1)
- LOC100784946 (katanin p80 WD40 repeat-containing subunit B1 homolog KTN80.4)
- LOC100785306 (mitogen-activated protein kinase homolog MMK2)
- LOC100786284 (mitogen-activated protein kinase kinase 6)
- LOC100786314 (mitogen-activated protein kinase 13)
- LOC100786810 (mitogen-activated protein kinase kinase kinase NPK1)
- LOC100787634 (katanin p60 ATPase-containing subunit A1)
- LOC100788097 (katanin p80 WD40 repeat-containing subunit B1 homolog KTN80.3)
- LOC100789241 (mitogen-activated protein kinase kinase 2)
- LOC100789734 (mitogen-activated protein kinase kinase 2)
- LOC100791845 (kinesin-like protein KIN-7B)
- LOC100792457 (mitogen-activated protein kinase kinase 6)
- LOC100793611 (katanin p80 WD40 repeat-containing subunit B1 homolog KTN80.2)
- LOC100795863 (mitogen-activated protein kinase kinase kinase NPK1)
- LOC100801339 (mitogen-activated protein kinase 3)
- LOC100801808 (mitogen-activated protein kinase homolog MMK2)
- LOC100802929 (mitogen-activated protein kinase homolog NTF6-like)
- LOC100803024 (mitogen-activated protein kinase 4-like)
- LOC100803487 (katanin p80 WD40 repeat-containing subunit B1 homolog KTN80.2)
- LOC100805830 (mitogen-activated protein kinase homolog MMK1)
- LOC100806354 (kinesin-like protein NACK1)
- LOC100807109 (mitogen-activated protein kinase homolog MMK2)
- LOC100807537 (mitogen-activated protein kinase kinase kinase NPK1)
- LOC100815697 (mitogen-activated protein kinase)
- LOC100820625 (katanin p60 ATPase-containing subunit A1)
- MAPK1 (mitogen-activated protein kinase 1)
- MAPK2 (mitogen-activated protein kinase 2)
- MAPKK2 (mitogen-activated protein kinase kinase MAPKK2)
- MPK4A (mitogen-activated protein kinase MPK4a)
- MPK4B (mitogen-activated protein kinase MPk4b)

Cell cycle organisation > cytokinesis > endoplasmic reticulum (ER) reorganisation (40):
- LOC100776896 (reticulon-like protein B16-like)
- LOC100796079 (uncharacterized protein At2g24330)
- LOC100777656 (protein ROOT HAIR DEFECTIVE 3 homolog 1)
- LOC100801782 (reticulon-like protein B8)
- LOC100778096 (reticulon-like protein B5-like)
- LOC100811024 (reticulon-like protein B2-like)
- LOC100780006 (protein ROOT HAIR DEFECTIVE 3 homolog 1)
- LOC100790987 (uncharacterized protein At4g15545)
- LOC100800151 (protein ROOT HAIR DEFECTIVE 3 homolog 2)
- LOC100776071 (uncharacterized protein At4g15545)
- LOC100791046 (protein ROOT HAIR DEFECTIVE 3 homolog 2)
- Glyma.01G183200
- LOC547494 (24 kDa seed maturation protein)
- LOC100775554 (reticulon-like protein B12)
- LOC100779587 (reticulon-like protein B2)
- LOC100306402 (uncharacterized LOC100306402)
- LOC100779788 (reticulon-like protein B5)
- LOC100787515 (uncharacterized protein At4g15545)
- LOC100500122 (reticulon-like protein B8)
- LOC100809125 (reticulon-like protein B12)
- LOC100776757 (reticulon-like protein B16)
- LOC100799281 (uncharacterized protein At4g15545)
- LOC112998391 (uncharacterized LOC112998391)
- LOC100527903 (reticulon domain-containing protein)
- LOC100815496 (uncharacterized protein At2g24330)
- LOC100775861 (protein ROOT HAIR DEFECTIVE 3 homolog 1)
- LOC100787981 (reticulon-like protein B8-like)
- LOC100527732 (reticulon-like protein B11)
- LOC100793862 (reticulon-like protein B5-like)
- LOC100527029 (reticulon-like protein)
- LOC100818464 (uncharacterized protein At4g15545)
- LOC100796111 (reticulon-like protein B5-like)
- LOC100797087 (uncharacterized protein At2g24330)
- LOC100782928 (reticulon-like protein B8)
- LOC100804882 (uncharacterized protein At2g24330)
- LOC100793221 (reticulon-like protein B3)
- LOC100790190 (reticulon-like protein B1)
- LOC100816305 (uncharacterized protein At2g24330)
- LOC100797516 (protein ROOT HAIR DEFECTIVE 3 homolog 1)
- LOC100809028 (reticulon-like protein B9)
